Sulfate assimilation in Oryzias melastigma

Class: Sulfur metabolism. Proteins placed by automatic annotation (unreviewed entries).

Other members. Genes: ENSOMEG00000000132.1 (A0A3B3BIL4), ENSOMEG00000006234.1 (A0A3B3D4T7)
